Tetrahydrofolate interconversion in Pseudidiomarina woesei

Class: One-carbon metabolism. Proteins placed by automatic annotation (unreviewed entries).

Member: glycine hydroxymethyltransferase (EC 2.1.2.1). Genes: glyA (Ga0061064_0543, A0A0K6GXI5)
  (6R)-5,10-methylene-5,6,7,8-tetrahydrofolate + glycine + H2O = (6S)-5,6,7,8-tetrahydrofolate + L-serine [RHEA:15481]
Member: methylenetetrahydrofolate dehydrogenase (NADP(+)) (EC 1.5.1.5); methenyltetrahydrofolate cyclohydrolase (EC 3.5.4.9). Genes: folD (Ga0061064_0664, A0A0K6GXT0)
  (6R)-5,10-methylene-5,6,7,8-tetrahydrofolate + NADP(+) = (6R)-5,10-methenyltetrahydrofolate + NADPH [RHEA:22812]
  (6R)-5,10-methenyltetrahydrofolate + H2O = (6R)-10-formyltetrahydrofolate + H(+) [RHEA:23700]
